N(7)-methylguanine-tRNA biosynthesis in Bombilactobacillus bombi

Class: tRNA modification. Proteins placed by automatic annotation (unreviewed entries).

Member: tRNA (guanine(46)-N(7))-methyltransferase (EC 2.1.1.33). Genes: trmB (DS831_05220, A0A3R6YL44)
  guanosine(46) in tRNA + S-adenosyl-L-methionine = N(7)-methylguanosine(46) in tRNA + S-adenosyl-L-homocysteine [RHEA:42708]
